GDP-L-fucose biosynthesis I (from GDP-D-mannose)

Organism: Coccomyxa subellipsoidea C-169
Source: CsubellipsoideaCyc 1.0 (computationally predicted pathway/genome database)

Identifier: PWY-66
Synonyms: GDP-L-fucose biosynthesis I (de novo synthesis)
Pathway class: GDP-sugar Biosynthesis
Linked pathways: GDP-α-D-mannose -> GDP-mannose biosynthesis
Evidence: computational

Summary:
Supporting evidence for this pathway in Coccomyxa subellipsoidea C-169: Enzyme(s) that catalyzes one or more of the key reactions in this pathway were predicted in Coccomyxa subellipsoidea C-169. 

Summary from MetaCyc:

General Background

L-fucopyranose is an important monosaccharide found in a diverse array of organisms. It is a carbohydrate component of bacterial lipopolysaccharides, mammalian and plant glycoproteins (such as the human antigenic glycoproteins or glycolipids of erythrocyte membranes) and various plant cell wall polysaccharides. It is found in xyloglucans and rhamnogalacturonans I and II. Fucosylation is performed by fucosyltransferases which require the activated form GDP-L-fucose (GDP-Fuc) as the donor substrate.

The formation of GDP-L-fucose occurs via two routes: a) a de novo synthesis route from GDP-α-D-mannose (this pathway), and b) a salvage pathway leading to the formation of UDP-Fuc from free L-fucopyranose (GDP-L-fucose biosynthesis II (from L-fucose)). 

Key Notes on the Enzymes:

The de novo synthesis of GDP-Fuc from GDP-D-mannose (GDP-Man) comprises three catalytic steps: a 4,6-dehydration, a 3,5-epimerization, and a 4-reduction. The first reaction step is catalyzed by GDP-mannose 4,6-dehydratase, which involved the formation of the intermediate GDP-4-dehydro-α-D-rhamnose. In Arabidopsis thaliana, the AT3G51160 encodes a protein which was shown to possess this catalytic activity. In bacteria (Escherichia coli), fungi (Mortierella alpina), plants (Arabidopsis thaliana) and humans, the second and third reactions steps have been shown to be catalyzed by a single bifunctional polypeptide: GDP-L-fucose synthase [PMID 12881408, 9525924, 8910301, 20035716]. The coexpression of Arabidopsis thaliana AT3G51160 and AT1G73250 (encoding for GDP-4-keto-6-deoxymannose-3,5-epimerase-4-reductase) genes in yeast cells led to the production of GDP-Fuc from GDP-Man [PMID 12881408].

Steps:
1. GDP-α-D-mannose => GDP-4-dehydro-α-D-rhamnose + H2O (EC 4.2.1.47; GDPMANDEHYDRA-RXN)
   enzyme: GDP-mannose 4,6-dehydratase, encoded by 66696; evidence: computational
2. GDP-4-dehydro-α-D-rhamnose + NADPH + H+ => GDP-β-L-fucose + NADP+ (EC 1.1.1.271; 1.1.1.271-RXN)
   enzyme: GDP-fucose synthase, encoded by 24021; evidence: computational

Genes (2): 66696, 24021
